Terpenoid biosynthesis in Sclerotinia borealis F-4128

Class: Secondary metabolite biosynthesis. Proteins placed by automatic annotation (unreviewed entries).

Member: 4-hydroxybenzoate polyprenyltransferase (EC 2.5.1.39). Genes: SBOR_2745 (W9CQY2)
  an all-trans-polyprenyl diphosphate + 4-hydroxybenzoate = a 4-hydroxy-3-(all-trans-polyprenyl)benzoate + diphosphate [RHEA:44504]
